L-serine biosynthesis in Paramaledivibacter caminithermalis DSM 15212

Class: Amino-acid biosynthesis. Proteins placed by automatic annotation (unreviewed entries).

Sub-pathway: L-serine from 3-phospho-D-glycerate
Step 1 of 3: phosphoglycerate dehydrogenase (EC 1.1.1.95); 2-oxoglutarate reductase (EC 1.1.1.399). Genes: SAMN02745912_02444 (A0A1M6Q621)
  (2R)-3-phosphoglycerate + NAD(+) = 3-phosphooxypyruvate + NADH + H(+) [RHEA:12641]
  (R)-2-hydroxyglutarate + NAD(+) = 2-oxoglutarate + NADH + H(+) [RHEA:49612]
